Methane metabolism - Haloferax gibbonsii
KEGG pathway hgi00680
Organism: Haloferax gibbonsii (Prokaryotes > Archaea > Methanobacteriota > Haloferax)
The steps and any description are KEGG's general ones. This genome's genes are matched to them by orthology.
Only part of this genome's gene assignments is listed here.
Class: Metabolism > Energy metabolism

Methane is metabolized principally by methanotrophs and methanogens in the global carbon cycle. Methanotrophs consume methane as the only source of carbon, while methanogens produce methane as a metabolic byproduct. Methylotrophs, which are microorganisms that can obtain energy for growth by oxidizing one-carbon compounds, such as methanol and methane, are situated between methanotrophs and methanogens. Methanogens can obtain energy for growth by converting a limited number of substrates to methane under anaerobic conditions. Three types of methanogenic pathways are known: CO2 to methane, methanol to methane, and acetate to methane. Methanogens use 2-mercaptoethanesulfonate (CoM; coenzyme M) as the terminal methyl carrier in methanogenesis and have four enzymes for CoM biosynthesis. Coenzyme B-Coenzyme M heterodisulfide reductase (Hdr), requiring for the final reaction steps of methanogenic pathway, is divided into two types: cytoplasmic HdrABC in most methanogens and membrane-bound HdrED in Methanosarcina species. In methanotrophs and methyltrophs methane is oxidized to form formaldehyde, which is at the diverging point for further oxidation to CO2 for energy source and assimilation for biosynthesis. There are three pathways that convert formaldehyde to C2 or C3 compounds: serine pathway, ribulose monophosphate pathway, and xylulose monophosphate pathway. The first two pathways are found in prokaryotes and the third is found in yeast. As a special case of methylotrophs, various amines can be used as carbon sources in trimethylamine metabolism.

## F420 biosynthesis, archaea (module M00378, complete in this genome)
(1) 5-Amino-6-(1-D-ribitylamino)uracil => 5-Amino-5-(4-hydroxybenzyl)-6-(D-ribitylimino)-5,6-dihydrouracil. 5-Amino-6-(1-D-ribitylamino)uracil + L-Tyrosine + S-Adenosyl-L-methionine <=> 5-Amino-5-(4-hydroxybenzyl)-6-(D-ribitylimino)-5,6-dihydrouracil + Iminoglycine + L-Methionine + 5'-Deoxyadenosine (R12161, EC 2.5.1.147). Catalysed by 5-amino-6-(D-ribitylamino)uracil---L-tyrosine 4-hydroxyphenyl transferase: ABY42_11005.
(2) 5-Amino-5-(4-hydroxybenzyl)-6-(D-ribitylimino)-5,6-dihydrouracil => 7,8-Didemethyl-8-hydroxy-5-deazariboflavin. 5-Amino-5-(4-hydroxybenzyl)-6-(D-ribitylimino)-5,6-dihydrouracil + S-Adenosyl-L-methionine <=> 7,8-Didemethyl-8-hydroxy-5-deazariboflavin + Ammonia + L-Methionine + 5'-Deoxyadenosine (R12162, EC 4.3.1.32). Catalysed by 7,8-didemethyl-8-hydroxy-5-deazariboflavin synthase: ABY42_11020.
(3) New starting compound: (2S)-2-Phospholactate => (2S)-Lactyl-2-diphospho-5'-guanosine. (2S)-2-Phospholactate + GTP <=> (2S)-Lactyl-2-diphospho-5'-guanosine + Diphosphate (R09397, EC 2.7.7.68). Catalysed by 2-phospho-L-lactate/phosphoenolpyruvate guanylyltransferase: ABY42_11025.
(4) (2S)-Lactyl-2-diphospho-5'-guanosine + 7,8-Didemethyl-8-hydroxy-5-deazariboflavin => Coenzyme F420-0. 7,8-Didemethyl-8-hydroxy-5-deazariboflavin + (2S)-Lactyl-2-diphospho-5'-guanosine <=> Coenzyme F420-0 + GMP (R09398, EC 2.7.8.28). Catalysed by LPPG:FO 2-phospho-L-lactate transferase: ABY42_12390.
(5) Coenzyme F420-0 => Coenzyme F420-1. Coenzyme F420-0 + GTP + L-Glutamate <=> Coenzyme F420-1 + GDP + Orthophosphate (R09399, EC 6.3.2.31). Catalysed by coenzyme F420-0:L-glutamate ligase / coenzyme F420-1:gamma-L-glutamate ligase: ABY42_09435.
(6) Coenzyme F420-1 => Coenzyme F420. Coenzyme F420-1 + GTP + L-Glutamate <=> Coenzyme F420 + GDP + Orthophosphate (R09400, EC 6.3.2.34). Catalysed by coenzyme F420-0:L-glutamate ligase / coenzyme F420-1:gamma-L-glutamate ligase: ABY42_09435.

## Formaldehyde assimilation, serine pathway (module M00346, partly present)
(1) Glycine => L-Serine. 5,10-Methylenetetrahydrofolate + Glycine + H2O <=> Tetrahydrofolate + L-Serine (R00945, EC 2.1.2.1). Catalysed by glycine hydroxymethyltransferase: ABY42_14220, ABY42_15480.
(2) L-Serine => Hydroxypyruvate. L-Serine + Glyoxylate <=> Hydroxypyruvate + Glycine (R00588, EC 2.6.1.45). Catalysed by alanine-glyoxylate transaminase / serine-glyoxylate transaminase / serine-pyruvate transaminase: ABY42_13390.
(3) Hydroxypyruvate => D-Glycerate. Reaction R01388.
(4) D-Glycerate => 2-Phospho-D-glycerate. D-Glycerate + ATP <=> 2-Phospho-D-glycerate + ADP (R08572, EC 2.7.1.165). Catalysed by glycerate 2-kinase: ABY42_07560.
(5) 2-Phospho-D-glycerate <=> Phosphoenolpyruvate. 2-Phospho-D-glycerate <=> Phosphoenolpyruvate + H2O (R00658, EC 4.2.1.11). Catalysed by enolase 1/2/3: ABY42_13885.
(6) Phosphoenolpyruvate => Oxaloacetate. Orthophosphate + Oxaloacetate <=> H2O + Phosphoenolpyruvate + CO2 (R00345, EC 4.1.1.31). Catalysed by phosphoenolpyruvate carboxylase: ABY42_13155.
(7) Oxaloacetate => (S)-Malate. (S)-Malate + NAD+ <=> Oxaloacetate + NADH + H+ (R00342, EC 1.1.1.37). Catalysed by malate dehydrogenase: ABY42_15005.
(8) (S)-Malate => L-Malyl-CoA. Reaction R01256.
(9) L-Malyl-CoA => Glyoxylate. Reaction R00473.
(10) Glyoxylate => Glycine. Reaction R00588 (ABY42_13390), as in step 2 of module M00346.

## Serine biosynthesis, glycerate-3P => serine (module M00020, partly present)
(1) 3-Phospho-D-glycerate => 3-Phosphonooxypyruvate. 3-Phospho-D-glycerate + NAD+ <=> 3-Phosphonooxypyruvate + NADH + H+ (R01513, EC 1.1.1.95). Catalysed by D-3-phosphoglycerate dehydrogenase / 2-oxoglutarate reductase: ABY42_14780.
(2) 3-Phosphonooxypyruvate => O-Phospho-L-serine. Reaction R04173.
(3) O-Phospho-L-serine => L-Serine. O-Phospho-L-serine + H2O <=> L-Serine + Orthophosphate (R00582, EC 3.1.3.3). Catalysed by phosphoserine phosphatase: ABY42_14765.

## Formaldehyde assimilation, xylulose monophosphate pathway (module M00344, partly present)
(1) Formaldehyde => Glycerone. Reaction R01440.
(2) Glycerone => Glycerone phosphate. Reaction R01011.
(3) Glycerone phosphate <=> D-Fructose 1,6-bisphosphate. D-Fructose 1,6-bisphosphate <=> Glycerone phosphate + D-Glyceraldehyde 3-phosphate (R01068, EC 4.1.2.13). Catalysed by fructose-bisphosphate aldolase, class II: ABY42_07275; fructose-bisphosphate aldolase, class I: ABY42_10230; fructose-bisphosphate aldolase / 2-amino-3,7-dideoxy-D-threo-hept-6-ulosonate synthase: ABY42_03765.
(4) D-Fructose 1,6-bisphosphate => D-Fructose 6-phosphate. D-Fructose 1,6-bisphosphate + H2O <=> D-Fructose 6-phosphate + Orthophosphate (R00762, EC 3.1.3.11). Catalysed by fructose-1,6-bisphosphatase I: ABY42_07040, ABY42_10125.

## Further reactions
* 5-Formyl-5,6,7,8-tetrahydromethanopterin <=> 5,10-Methenyltetrahydromethanopterin. 5,10-Methenyltetrahydromethanopterin + H2O <=> 5-Formyl-5,6,7,8-tetrahydromethanopterin + H+ (R03464, EC 3.5.4.27). Catalysed by methenyltetrahydromethanopterin cyclohydrolase: ABY42_12905.
* 5,10-Methylenetetrahydromethanopterin => 5-Methyl-5,6,7,8-tetrahydromethanopterin. 5,10-Methylenetetrahydromethanopterin + Reduced coenzyme F420 <=> 5-Methyl-5,6,7,8-tetrahydromethanopterin + Coenzyme F420 (R04464, EC 1.5.98.2). Catalysed by 5,10-methylenetetrahydromethanopterin reductase: ABY42_09440.
* Acetate <=> Acetyl-CoA. ATP + Acetate + CoA <=> AMP + Diphosphate + Acetyl-CoA (R00235, EC 6.2.1.1). Catalysed by acetyl-CoA synthetase: ABY42_04295, ABY42_06040, ABY42_07725, ABY42_18265, ABY42_18275.
* L-Tyrosine => Tyramine. L-Tyrosine <=> Tyramine + CO2 (R00736, EC 4.1.1.25). Catalysed by tyrosine decarboxylase / aspartate 1-decarboxylase: ABY42_03880.
* (2R)-O-Phospho-3-sulfolactate => (2R)-3-Sulfolactate. (2R)-O-Phospho-3-sulfolactate + H2O <=> (2R)-3-Sulfolactate + Orthophosphate (R05789, EC 3.1.3.71). Catalysed by 2-phosphosulfolactate phosphatase: ABY42_16500.
* (2R)-3-Sulfolactate => 3-Sulfopyruvate. (2R)-3-Sulfolactate + NAD+ <=> 3-Sulfopyruvate + NADH + H+ (R07136, EC 1.1.1.37). Catalysed by malate dehydrogenase: ABY42_15005.
* L-Serine => 5,10-Methylenetetrahydromethanopterin. L-Serine + 5,6,7,8-Tetrahydromethanopterin <=> 5,10-Methylenetetrahydromethanopterin + Glycine + H2O (R09099, EC 2.1.2.1). Catalysed by glycine hydroxymethyltransferase: ABY42_14220, ABY42_15480.
* 2-Phospho-D-glycerate <=> 3-Phospho-D-glycerate (R01518, EC 5.4.2.11, 5.4.2.12). Catalysed by 2,3-bisphosphoglycerate-dependent phosphoglycerate mutase: ABY42_00540; 2,3-bisphosphoglycerate-independent phosphoglycerate mutase: ABY42_12595; 2,3-bisphosphoglycerate-dependent phosphoglycerate mutase: ABY42_00895.
* Phosphoenolpyruvate => Enolpyruvoyl-2-diphospho-5'-guanosine. Phosphoenolpyruvate + GTP <=> Enolpyruvoyl-2-diphospho-5'-guanosine + Diphosphate (R12646, EC 2.7.7.105). Catalysed by 2-phospho-L-lactate/phosphoenolpyruvate guanylyltransferase: ABY42_11025.
* Enolpyruvoyl-2-diphospho-5'-guanosine + 7,8-Didemethyl-8-hydroxy-5-deazariboflavin => Dehydro coenzyme F420-0. Enolpyruvoyl-2-diphospho-5'-guanosine + 7,8-Didemethyl-8-hydroxy-5-deazariboflavin <=> GMP + Dehydro coenzyme F420-0 (R12648, EC 2.7.8.28). Catalysed by LPPG:FO 2-phospho-L-lactate transferase: ABY42_12390.
* Formate => CO2. Formate + NAD+ <=> H+ + CO2 + NADH (R00519, EC 1.17.1.9). Catalysed by formate dehydrogenase major subunit: ABY42_16775.
* Acetyl-CoA => Pyruvate. 2 Reduced ferredoxin + Acetyl-CoA + CO2 + 2 H+ <=> 2 Oxidized ferredoxin + Pyruvate + CoA (R01196, EC 1.2.7.1). Catalysed by pyruvate ferredoxin oxidoreductase alpha subunit: ABY42_06380; pyruvate ferredoxin oxidoreductase beta subunit: ABY42_06375.
* Pyruvate => Phosphoenolpyruvate. ATP + Pyruvate + H2O <=> AMP + Phosphoenolpyruvate + Orthophosphate (R00199, EC 2.7.9.2). Catalysed by pyruvate, water dikinase: ABY42_03885.
* Formaldehyde => Formate. Formaldehyde + NAD+ + H2O <=> Formate + NADH + H+ (R00604, EC 1.2.1.46). Catalysed by glutathione-independent formaldehyde dehydrogenase: ABY42_16790.

## Modules complete in this genome
* F420 biosynthesis, archaea (M00378)
